Lysine degradation - Moraxella bovis
KEGG pathway mboi00310
Organism: Moraxella bovis (Prokaryotes > Bacteria > other Gammaproteobacteria > Moraxella)
Genes are placed on KEGG's reference pathway by orthology. The organism may not use every step.
Class: Metabolism > Amino acid metabolism

## Reactions
- 5-Oxopentanoate <=> Glutarate. 5-Oxopentanoate + NAD+ + H2O <=> Glutarate + NADH + H+ (R02401, EC 1.2.1.20). Catalysed by succinate-semialdehyde dehydrogenase / glutarate-semialdehyde dehydrogenase: DQF64_05615.
- Crotonoyl-CoA => (S)-3-Hydroxybutanoyl-CoA. (S)-3-Hydroxybutanoyl-CoA <=> Crotonoyl-CoA + H2O (R03026, EC 4.2.1.17). Catalysed by 3-hydroxyacyl-CoA dehydrogenase / enoyl-CoA hydratase / 3-hydroxybutyryl-CoA epimerase / enoyl-CoA isomerase: DQF64_00760.
- (S)-3-Hydroxybutanoyl-CoA <=> Acetoacetyl-CoA. (S)-3-Hydroxybutanoyl-CoA + NAD+ <=> Acetoacetyl-CoA + NADH + H+ (R01975, EC 1.1.1.35). Catalysed by 3-hydroxyacyl-CoA dehydrogenase / enoyl-CoA hydratase / 3-hydroxybutyryl-CoA epimerase / enoyl-CoA isomerase: DQF64_00760.
- Acetoacetyl-CoA => Acetyl-CoA. 2 Acetyl-CoA <=> CoA + Acetoacetyl-CoA (R00238, EC 2.3.1.9). Catalysed by acetyl-CoA C-acetyltransferase: DQF64_07950.
- [Dihydrolipoyllysine-residue succinyltransferase] S-glutaryldihydrolipoyllysine => Glutaryl-CoA. Glutaryl-CoA + Enzyme N6-(dihydrolipoyl)lysine <=> CoA + [Dihydrolipoyllysine-residue succinyltransferase] S-glutaryldihydrolipoyllysine (R02571, EC 2.3.1.61). Catalysed by 2-oxoglutarate dehydrogenase E2 component (dihydrolipoamide succinyltransferase): DQF64_00670.
- Enzyme N6-(dihydrolipoyl)lysine => Enzyme N6-(lipoyl)lysine. Enzyme N6-(dihydrolipoyl)lysine + NAD+ <=> Enzyme N6-(lipoyl)lysine + NADH + H+ (R07618, EC 1.8.1.4). Catalysed by dihydrolipoyl dehydrogenase: lpdA (DQF64_00675).
